Keratinibaculum paraultunense KD-1

Carbohydrate-active enzymes of this genome, by CAZy family (locus or protein name [GenBank protein]).
Taxonomy ID: 1278232
Lineage: cellular organisms; Bacteria; Bacillati; Bacillota; Tissierellia; Tissierellales; Tepidimicrobiaceae; Keratinibaculum
Glycoside Hydrolases (GH) in 9 proteins; GlycosylTransferases (GT) in 12 proteins; Carbohydrate Esterases (CE) in 5 proteins; Carbohydrate-Binding Modules (CBM) in 6 proteins

GH3
  JL105_07260 (NagZ) [QQY78986.1]
GH18
  JL105_07470 [QQY79027.1]
GH23
  JL105_03630 [QQY80409.1]
  JL105_08200 [QQY79165.1]
GH38
  JL105_08815 [QQY79283.1]
GH73
  JL105_01190 [QQY79978.1]
  JL105_08740 [QQY79269.1]
GT2
  JL105_04835 [QQY80628.1]
GT4
  JL105_09775 [QQY79466.1]
  JL105_01470 [QQY80031.1]
GT26
  JL105_01495 [QQY80036.1]
GT28
  JL105_04340 (MurG) [QQY80538.1]
GT51
  JL105_04185 [QQY80508.1]
GT84+GH189+GH94
  JL105_06280 [QQY78809.1]
GT119
  JL105_04335 (FtsW) [QQY80537.1]
  JL105_02615 (RodA) [QQY80248.1]
  JL105_06235 [QQY80862.1]
GT121
  JL105_01485 [QQY80034.1]
GTnc
  JL105_08010 (PseG) [QQY79128.1]
CE4
  JL105_03200 (PdaB) [QQY80820.1]
  JL105_07205 [QQY78977.1]
  JL105_04595 [QQY80837.1]
  JL105_05175 [QQY80690.1]
CE9
  JL105_06680 (NagA) [QQY78881.1]
CBM50
  JL105_05060 [QQY80669.1]
  JL105_11280 [QQY79743.1]
  JL105_00755 [QQY79896.1]
  JL105_01095 [QQY79959.1]
CBM50+CBM50
  JL105_03090 [QQY80335.1]
CBM50+CBM50+CBM50+CBM50
  JL105_10440 [QQY79592.1]